Protein homeostasis > ubiquitin-proteasome system > ubiquitin-fold protein conjugation > ubiquitin conjugation (ubiquitylation) > ubiquitin-ligase E3 activities > HECT-type E3 ligase activities
Populus trichocarpa, MapMan bin assignment (PLAZA 5.0)

Identifier: 19.2.2.1.4.1
Parent bin: Protein homeostasis > ubiquitin-proteasome system > ubiquitin-fold protein conjugation > ubiquitin conjugation (ubiquitylation) > ubiquitin-ligase E3 activities
Child terms with annotated genes: Protein homeostasis > ubiquitin-proteasome system > ubiquitin-fold protein conjugation > ubiquitin conjugation (ubiquitylation) > ubiquitin-ligase E3 activities > HECT-type E3 ligase activities > monomeric E3 ubiquitin ligase (HECT) (13)

Protein homeostasis > ubiquitin-proteasome system > ubiquitin-fold protein conjugation > ubiquitin conjugation (ubiquitylation) > ubiquitin-ligase E3 activities > HECT-type E3 ligase activities > monomeric E3 ubiquitin ligase (HECT) (13):
LOC18095379, LOC18100234, LOC18103282, LOC7453645, LOC7455828, LOC7463675, LOC7467222, LOC7467604, LOC7468121, LOC7468791, LOC7484029, LOC7494248, LOC7498237
